UDP-N-acetyl-alpha-D-glucosamine biosynthesis in Planifilum fimeticola

Class: Nucleotide-sugar biosynthesis. Proteins placed by automatic annotation (unreviewed entries).

Sub-pathway: UDP-N-acetyl-alpha-D-glucosamine from N-acetyl-alpha-D-glucosamine 1-phosphate
Step 1 of 1: UDP-N-acetylglucosamine diphosphorylase (EC 2.7.7.23); glucosamine-1-phosphate N-acetyltransferase (EC 2.3.1.157). Genes: glmU (CLV97_11955, A0A2T0LCY2)
  N-acetyl-alpha-D-glucosamine 1-phosphate + UTP + H(+) = UDP-N-acetyl-alpha-D-glucosamine + diphosphate [RHEA:13509]
  alpha-D-glucosamine 1-phosphate + acetyl-CoA = N-acetyl-alpha-D-glucosamine 1-phosphate + CoA + H(+) [RHEA:13725]
